Starch and sucrose metabolism - Streptococcus parasanguinis ATCC 15912
KEGG pathway scp00500
Organism: Streptococcus parasanguinis ATCC 15912 (Prokaryotes > Bacteria > Bacilli > Streptococcus)
The steps and any description are KEGG's general ones. This genome's genes are matched to them by orthology.
Class: Metabolism > Carbohydrate metabolism

[Glycogen biosynthesis, glucose-1P => glycogen/starch (module M00854, complete in this genome)]
Step 1: D-Glucose 1-phosphate => UDP-glucose. UTP + D-Glucose 1-phosphate <=> Diphosphate + UDP-glucose (R00289, EC 2.7.7.9). Catalysed by UTP--glucose-1-phosphate uridylyltransferase: galU (HMPREF0833_11330).
Step 2: UDP-glucose => Amylose. Reaction R00292. No gene is listed for this step.
Step 3: From the substrate of step 1: D-Glucose 1-phosphate => ADP-glucose. ATP + D-Glucose 1-phosphate <=> Diphosphate + ADP-glucose (R00948, EC 2.7.7.27). Catalysed by glucose-1-phosphate adenylyltransferase: glgC (HMPREF0833_10204), glgD (HMPREF0833_10205).
Step 4: ADP-glucose => Amylose. ADP-glucose + Amylose <=> ADP + Amylose (R02421, EC 2.4.1.21). Catalysed by starch synthase: glgA (HMPREF0833_10206).
Step 5: Amylose <=> Starch (R02110, EC 2.4.1.18). Catalysed by 1,4-alpha-glucan branching enzyme: glgB (HMPREF0833_10203).

[Glycogen degradation, glycogen => glucose-6P (module M00855, complete in this genome)]
Step 1: Starch => D-Glucose 1-phosphate. Starch + Orthophosphate <=> Amylose + D-Glucose 1-phosphate (R02111, EC 2.4.1.1). Catalysed by glycogen phosphorylase: glgP (HMPREF0833_11417); 4-alpha-glucanotransferase: malQ (HMPREF0833_11418); pullulanase: pulA (HMPREF0833_10322), pulA (HMPREF0833_11424).
Step 2: D-Glucose 1-phosphate <=> D-Glucose 6-phosphate (R08639, EC 5.4.2.2). Catalysed by phosphoglucomutase: pgcA (HMPREF0833_10457).

[Further reactions]
- D-Glucose => D-Glucose 6-phosphate. ATP + D-Glucose <=> ADP + D-Glucose 6-phosphate (R00299, EC 2.7.1.2). Catalysed by glucokinase: glk (HMPREF0833_10583).
- beta-D-Glucose 1-phosphate <=> D-Glucose 6-phosphate (R11310, EC 5.4.2.6). Catalysed by beta-phosphoglucomutase: pgmB (HMPREF0833_10572).
- D-Glucose 6-phosphate <=> D-Fructose 6-phosphate (R00771, EC 5.3.1.9). Catalysed by glucose-6-phosphate isomerase: pgi (HMPREF0833_11340).
- alpha,alpha'-Trehalose 6-phosphate => D-Glucose + D-Glucose 6-phosphate. H2O + alpha,alpha'-Trehalose 6-phosphate <=> D-Glucose + D-Glucose 6-phosphate (R00837, EC 3.2.1.93). Catalysed by trehalose-6-phosphate hydrolase: treC (HMPREF0833_10980).
- alpha,alpha-Trehalose => alpha,alpha'-Trehalose 6-phosphate. alpha,alpha-Trehalose + Protein N(pi)-phospho-L-histidine <=> alpha,alpha'-Trehalose 6-phosphate + Protein histidine (R02780, EC 2.7.1.201). Catalysed by trehalose PTS system EIIBC or EIIBCA component: treP (HMPREF0833_10981).
- Cellobiose => 6-Phospho-beta-D-glucosyl-(1,4)-D-glucose. Protein N(pi)-phospho-L-histidine + Cellobiose <=> Protein histidine + 6-Phospho-beta-D-glucosyl-(1,4)-D-glucose (R11172, EC 2.7.1.205). Catalysed by cellobiose PTS system EIIA component: HMPREF0833_10342, HMPREF0833_11713; cellobiose PTS system EIIB component: licB (HMPREF0833_10340), HMPREF0833_11714; cellobiose PTS system EIIC component: HMPREF0833_10124, HMPREF0833_10341, HMPREF0833_11715.
- 6-Phospho-beta-D-glucosyl-(1,4)-D-glucose => D-Glucose 6-phosphate + D-Glucose. 6-Phospho-beta-D-glucosyl-(1,4)-D-glucose + H2O <=> D-Glucose + D-Glucose 6-phosphate (R00839, EC 3.2.1.86). Catalysed by 6-phospho-beta-glucosidase: celA (HMPREF0833_10339), HMPREF0833_11192, bgl (HMPREF0833_11731).
- Starch <=> Dextrin + Maltose (R02112, EC 3.2.1.1, 3.2.1.133). Catalysed by alpha-amylase: HMPREF0833_10727; cyclomaltodextrinase / maltogenic alpha-amylase / neopullulanase: bbmA (HMPREF0833_10367).
- Maltose => Maltose 6'-phosphate. Protein N(pi)-phospho-L-histidine + Maltose <=> Protein histidine + Maltose 6'-phosphate (R04111, EC 2.7.1.208). Catalysed by maltose PTS system EIICB or EIICBA component: HMPREF0833_11056.
- Maltose 6'-phosphate => Maltose. Maltose 6'-phosphate + H2O <=> Maltose + Orthophosphate (R10486, EC 3.1.3.90). Catalysed by maltose 6'-phosphate phosphatase: HMPREF0833_11055.
- Maltose => D-Glucose + Amylose. Amylose + n D-Glucose <=> n Maltose (R05196, EC 2.4.1.25). Catalysed by 4-alpha-glucanotransferase: malQ.
- Dextrin => D-Glucose. Dextrin + H2O <=> D-Glucose + Dextrin (R01791, EC 3.2.1.10). Catalysed by oligo-1,6-glucosidase: HMPREF0833_11798.
- Cyclomaltodextrin => Maltodextrin. Cyclomaltodextrin + H2O <=> Maltodextrin (R03122, EC 3.2.1.54). Catalysed by cyclomaltodextrinase / maltogenic alpha-amylase / neopullulanase: bbmA.
- Maltodextrin => Maltose. Maltodextrin + H2O <=> Maltose (R11262, EC 3.2.1.1, 3.2.1.133). Catalysed by alpha-amylase: HMPREF0833_10727; cyclomaltodextrinase / maltogenic alpha-amylase / neopullulanase: bbmA.
- Sucrose => D-Glucose + D-Fructose. Sucrose + H2O <=> D-Fructose + D-Glucose (R00801, EC 3.2.1.10, 3.2.1.26). Catalysed by oligo-1,6-glucosidase: HMPREF0833_11798; beta-fructofuranosidase: HMPREF0833_10077, HMPREF0833_11119.
- D-Fructose => D-Fructose 6-phosphate. ATP + D-Fructose <=> ADP + D-Fructose 6-phosphate (R00760, EC 2.7.1.4). Catalysed by fructokinase: HMPREF0833_11117.
- Sucrose <=> D-Fructose + D-Glucose 1-phosphate. Sucrose + Orthophosphate <=> D-Fructose + D-Glucose 1-phosphate (R00803, EC 2.4.1.7). Catalysed by sucrose phosphorylase: gtfA (HMPREF0833_10343), gtfA (HMPREF0833_10745).
- Sucrose => Sucrose 6-phosphate. Sucrose + Protein N(pi)-phospho-L-histidine <=> Sucrose 6-phosphate + Protein histidine (R00811, EC 2.7.1.211). Catalysed by sucrose PTS system EIIBCA or EIIBC component: HMPREF0833_11118.
- Sucrose 6-phosphate => D-Fructose + D-Glucose 6-phosphate. Sucrose 6-phosphate + H2O <=> D-Fructose + D-Glucose 6-phosphate (R03921, EC 3.2.1.26). Catalysed by beta-fructofuranosidase: HMPREF0833_10077, HMPREF0833_11119.
- Isomaltose => D-Glucose. Isomaltose + H2O <=> alpha-D-Glucose + D-Glucose (R01718, EC 3.2.1.10). Catalysed by oligo-1,6-glucosidase: HMPREF0833_11798.

[Modules complete in this genome]
- Glycogen degradation, glycogen => glucose-6P (M00855)
- Glycogen biosynthesis, glucose-1P => glycogen/starch (M00854)
